RNA polymerase - Zonotrichia leucophrys gambelii (white-crowned sparrow)
KEGG pathway zle03020
Organism: Zonotrichia leucophrys gambelii (white-crowned sparrow) (Eukaryotes > Animals > Birds > Passeriformes)
Derived from the reference map by orthology, which does not show that the pathway is active here.
Only part of this genome's gene assignments is listed here.
Class: Genetic Information Processing > Transcription

Genes:
POLR1A (135447136): DNA-directed RNA polymerase I subunit RPA1 [K02999; EC 2.7.7.6]
POLR1H (135460603): DNA-directed RNA polymerase I subunit RPA12 [K03000]
POLR1B (135446101): DNA-directed RNA polymerase I subunit RPA2 [K03002; EC 2.7.7.6]
POLR1F (135443075): DNA-directed RNA polymerase I subunit RPA43 [K03004]
POLR1E (135459924): DNA-directed RNA polymerase I subunit RPA49 [K03005]
POLR2A (135460547): DNA-directed RNA polymerase II subunit RPB1 [K03006; EC 2.7.7.6]
POLR2L (135448555): DNA-directed RNA polymerases I, II, and III subunit RPABC5 [K03007]
POLR2J (135455695): DNA-directed RNA polymerase II subunit RPB11 [K03008]
POLR2K (135444561): DNA-directed RNA polymerases I, II, and III subunit RPABC4 [K03009]
POLR2B (135446797): DNA-directed RNA polymerase II subunit RPB2 [K03010; EC 2.7.7.6]
POLR2C (135453019): DNA-directed RNA polymerase II subunit RPB3 [K03011]
POLR2D (135451581): DNA-directed RNA polymerase II subunit RPB4 [K03012]
POLR2E (135458866): DNA-directed RNA polymerases I, II, and III subunit RPABC1 [K03013]
POLR2F (135442535): DNA-directed RNA polymerases I, II, and III subunit RPABC2 [K03014]
POLR2G (135460271): DNA-directed RNA polymerase II subunit RPB7 [K03015]
POLR2H (135451544): DNA-directed RNA polymerases I, II, and III subunit RPABC3 [K03016]
POLR2I (135461227): DNA-directed RNA polymerase II subunit RPB9 [K03017]
POLR3A (135450002): DNA-directed RNA polymerase III subunit RPC1 [K03018; EC 2.7.7.6]
POLR3K (135453976): DNA-directed RNA polymerase III subunit RPC11 [K03019]
135447847: DNA-directed RNA polymerases I and III subunit RPAC2 [K03020]
POLR3B (135442591): DNA-directed RNA polymerase III subunit RPC2 [K03021; EC 2.7.7.6]
POLR3H (135457418): DNA-directed RNA polymerase III subunit RPC8 [K03022]
POLR3C (135457704): DNA-directed RNA polymerase III subunit RPC3 [K03023]
POLR3GL (135457720): DNA-directed RNA polymerase III subunit RPC7 [K03024]
POLR3F (135446029): DNA-directed RNA polymerase III subunit RPC6 [K03025]
POLR3D (135456889): DNA-directed RNA polymerase III subunit RPC4 [K03026]
POLR1C (135445737): DNA-directed RNA polymerases I and III subunit RPAC1 [K03027]
POLR3E (135453967): DNA-directed RNA polymerase III subunit RPC5 [K14721]
CRCP (135455926): DNA-directed RNA polymerase III subunit RPC9 [K25304]
